L-methionine biosynthesis via de novo pathway in Paenirhodobacter huangdaonensis

Class: Amino-acid biosynthesis. Proteins placed by automatic annotation (unreviewed entries).

Sub-pathway: L-homocysteine from O-succinyl-L-homoserine
Step 1 of 1. Genes: metZ (EOW66_03290, A0A443LWS3)
  O-succinyl-L-homoserine + hydrogen sulfide = L-homocysteine + succinate [RHEA:27826]

Sub-pathway: L-homoserine from L-aspartate
Step 1 of 3: aspartate kinase (EC 2.7.2.4). Genes: EOW66_11880 (A0A3S3LCP2)
  L-aspartate + ATP = 4-phospho-L-aspartate + ADP [RHEA:23776]
Step 2 of 3: aspartate-semialdehyde dehydrogenase (EC 1.2.1.11). Genes: asd (EOW66_11215, A0A443LQV3)
  L-aspartate 4-semialdehyde + phosphate + NADP(+) = 4-phospho-L-aspartate + NADPH + H(+) [RHEA:24284]

Sub-pathway: L-methionine from L-homocysteine (MetH route)
Step 1 of 1: methionine synthase (EC 2.1.1.13). Genes: EOW66_02735 (A0A3S3NDJ1)
  (6S)-5-methyl-5,6,7,8-tetrahydrofolate + L-homocysteine = (6S)-5,6,7,8-tetrahydrofolate + L-methionine [RHEA:11172]

Sub-pathway: O-acetyl-L-homoserine from L-homoserine
Step 1 of 1: homoserine O-acetyltransferase (EC 2.3.1.31). Genes: metAA (EOW66_05370, A0A3S3NC39)
  L-homoserine + acetyl-CoA = O-acetyl-L-homoserine + CoA [RHEA:13701]

Not placed at a step:
Other members. Genes: EOW66_13705 (A0A443LNF5)
